dhurrin biosynthesis

Organism: Kalanchoe fedtschenkoi
Source: KfedtschenkoiCyc enzyme list, placed on PMN pathways by enzyme name (computationally predicted pathway/genome database)

Reactions in order:
1. L-tyrosine + dioxygen + a reduced [NADPH-hemoprotein reductase] => N-hydroxy-L-tyrosine + H2O + an oxidized [NADPH-hemoprotein reductase] + H+ (EC 1.14.13.41; TYROSINE-N-MONOOXYGENASE-RXN)
   enzyme: tyrosine N-monooxygenase, encoded by Kaladp0096s0103
2. N-hydroxy-L-tyrosine + dioxygen + a reduced [NADPH-hemoprotein reductase] => N,N-dihydroxy-L-tyrosine + an oxidized [NADPH-hemoprotein reductase] + H2O (EC 1.14.13.41; RXN-7748)
   enzyme: tyrosine N-monooxygenase, encoded by Kaladp0096s0103
3. H+ + N,N-dihydroxy-L-tyrosine => (E)-4-hydroxyphenylacetaldehyde oxime + CO2 + H2O (EC 1.14.13.41; RXN-7749)
   enzyme: N,N-dihydroxy-L-tyrosine carboxy-lyase, encoded by Kaladp0096s0103
4. (E)-4-hydroxyphenylacetaldehyde oxime => (Z)-[(4-hydroxyphenyl)acetaldehyde oxime] (RXN-18144)
   no enzyme is linked to this step in the database
5. (Z)-[(4-hydroxyphenyl)acetaldehyde oxime] => 4-hydroxyphenylacetonitrile + H2O (RXN-12240)
   no enzyme is linked to this step in the database
6. 4-hydroxyphenylacetonitrile + dioxygen + a reduced [NADPH-hemoprotein reductase] => (S)-4-hydroxymandelonitrile + H2O + an oxidized [NADPH-hemoprotein reductase] (EC 1.14.13.42; 1.14.13.42-RXN)
   enzyme: hydroxyphenylacetonitrile 2-monooxygenase, encoded by Kaladp0098s0021, Kaladp0809s0143, Kaladp0008s0712, Kaladp0059s0256, Kaladp0061s0013, Kaladp0038s0067
7. UDP-α-D-glucose + (S)-4-hydroxymandelonitrile => H+ + UDP + dhurrin (EC 2.4.1.85; RXN-743)
   no enzyme is linked to this step in the database

Genes (7): Kaladp0096s0103, Kaladp0098s0021, Kaladp0809s0143, Kaladp0008s0712, Kaladp0059s0256, Kaladp0061s0013, Kaladp0038s0067

Identifier: PWY-861
Pathway class: Cyanogenic Glucoside Biosynthesis
Evidence in the reference record: computational

Summary (from the reference record of this pathway):
Dhurrin is a cyanogenic glucoside produced by seedlings of Sorghum bicolor. It functions as a plant defense compound. [PMID 11312134, 10585420]
